One subsystem of EMBL GEMs Geodermatophilus soli DSM 45843, a genome-scale metabolic model of Geodermatophilus soli DSM 45843: 3 reactions and 5 genes.
The model file names no subsystems; reactions are grouped by the subsystem or pathway that their identifiers have in BiGG, VMH, KEGG or MetaCyc, so a group may be only a fragment of its pathway.

- 2 Glyoxylate + H+ -> 2-Hydroxy-3-oxopropanoate + CO2 in the cytosol. Glyoxalate carboligase (EC 4.1.1.47), encoded by WP_091240536.1.
- ATP + (R)-Glycerate -> 3-Phospho-D-glycerate + ADP + H+ in the cytosol. Glycerate kinase (EC 2.7.1.31), encoded by WP_091240540.1 or WP_091241266.1 or WP_091244937.1.
- Glyoxylate + H+ + Nicotinamide adenine dinucleotide - reduced -> Glycolate + Nicotinamide adenine dinucleotide in the cytosol. Glycolate dehydrogenase (NAD) (EC 1.1.1.79), encoded by WP_091246990.1.

Subsystem: Glyoxylate Metabolism